LPS lipid A biosynthesis in Rhodosalinus halophilus

Class: Bacterial outer membrane biogenesis. Proteins placed by automatic annotation (unreviewed entries).

Member: glucosamine-1-phosphate N-acetyltransferase (EC 2.3.1.157); UDP-N-acetylglucosamine diphosphorylase (EC 2.7.7.23). Genes: glmU (DRV85_02785, A0A365UD51)
  alpha-D-glucosamine 1-phosphate + acetyl-CoA = N-acetyl-alpha-D-glucosamine 1-phosphate + CoA + H(+) [RHEA:13725]
  N-acetyl-alpha-D-glucosamine 1-phosphate + UTP + H(+) = UDP-N-acetyl-alpha-D-glucosamine + diphosphate [RHEA:13509]
Member: UDP-3-O-(3-hydroxymyristoyl)glucosamine N-acyltransferase (EC 2.3.1.191). Genes: lpxD (DRV85_09680, A0A365U875)
  a UDP-3-O-[(3R)-3-hydroxyacyl]-alpha-D-glucosamine + a (3R)-hydroxyacyl-[ACP] = a UDP-2-N,3-O-bis[(3R)-3-hydroxyacyl]-alpha-D-glucosamine + holo-[ACP] + H(+) [RHEA:53836]
